RNA processing > RNA 3'-end processing > snRNA maturation > DSP snRNA processing complex > component DSP3/SIEL
Quercus lobata, MapMan bin assignment (PLAZA 5.0)

Identifier: 16.3.2.1.3
Parent bin: RNA processing > RNA 3'-end processing > snRNA maturation > DSP snRNA processing complex

Genes assigned to this bin (1):
- QL07p033902
